Pentose phosphate pathway in Brettanomyces naardenensis

Class: Carbohydrate degradation. Proteins placed by automatic annotation (unreviewed entries).

Sub-pathway: D-ribose 5-phosphate from D-ribulose 5-phosphate (non-oxidative stage)
Step 1 of 1: ribose-5-phosphate isomerase (EC 5.3.1.6). Genes: BRENAR_LOCUS3260 (A0A448YNK2)
  aldehydo-D-ribose 5-phosphate = D-ribulose 5-phosphate [RHEA:14657]

Sub-pathway: D-glyceraldehyde 3-phosphate and beta-D-fructose 6-phosphate from D-ribose 5-phosphate and D-xylulose 5-phosphate (non-oxidative stage)
Step 2 of 3: transaldolase (EC 2.2.1.2). Genes: BRENAR_LOCUS3986 (A0A448YQN8)
  D-sedoheptulose 7-phosphate + D-glyceraldehyde 3-phosphate = D-erythrose 4-phosphate + beta-D-fructose 6-phosphate [RHEA:17053]

Sub-pathway: D-ribulose 5-phosphate from D-glucose 6-phosphate (oxidative stage)
Step 1 of 3: glucose-6-phosphate dehydrogenase (NADP(+)) (EC 1.1.1.49); glucose-6-phosphate dehydrogenase [NAD(P)(+)] (EC 1.1.1.363). Genes: BRENAR_LOCUS4056 (A0A448YQV8)
  D-glucose 6-phosphate + NADP(+) = 6-phospho-D-glucono-1,5-lactone + NADPH + H(+) [RHEA:15841]
Step 3 of 3: phosphogluconate dehydrogenase (NADP(+)-dependent, decarboxylating) (EC 1.1.1.44). Genes: BRENAR_LOCUS743 (A0A448YGJ3), BRENAR_LOCUS2947 (A0A448YMN8)
  6-phospho-D-gluconate + NADP(+) = D-ribulose 5-phosphate + CO2 + NADPH [RHEA:10116]

Sub-pathway: D-xylulose 5-phosphate from D-ribulose 5-phosphate (non-oxidative stage)
Step 1 of 1: ribulose-phosphate 3-epimerase (EC 5.1.3.1). Genes: BRENAR_LOCUS253 (A0A448YF68)
  D-ribulose 5-phosphate = D-xylulose 5-phosphate [RHEA:13677]
